Gluconeogenesis in Thermotoga petrophila RKU-1

Class: Carbohydrate biosynthesis. Proteins placed by automatic annotation (unreviewed entries).

Member: glucose-6-phosphate isomerase (EC 5.3.1.9). Genes: pgi (Tpet_1398, A5IMI8)
  alpha-D-glucose 6-phosphate = beta-D-fructose 6-phosphate [RHEA:11816]
Member: triose-phosphate isomerase (EC 5.3.1.1). Genes: tpiA (Tpet_0241, A5IJ97)
  D-glyceraldehyde 3-phosphate = dihydroxyacetone phosphate [RHEA:18585]
